7,8-dihydroneopterin triphosphate biosynthesis in Mesobacillus foraminis

Class: Cofactor biosynthesis. Proteins placed by automatic annotation (unreviewed entries).

Sub-pathway: 7,8-dihydroneopterin triphosphate from GTP
Step 1 of 1: GTP cyclohydrolase I (EC 3.5.4.16). Genes: folE (EV146_109195, A0A4R2B8I6)
  GTP + H2O = 7,8-dihydroneopterin 3'-triphosphate + formate + H(+) [RHEA:17473]
